Pathway: Phosphonate and phosphinate metabolism - Corticium candelabrum
KEGG pathway cclm00440
Organism: Corticium candelabrum (Eukaryotes > Animals > other Metazoa > Poriferans)
Derived from the reference map by orthology, which does not show that the pathway is active here.
Only part of this genome's gene assignments is listed here.
Class: Metabolism > Metabolism of other amino acids

Natural products containing carbon-phosphorous bonds, so-called C-P compounds, are derivatives of phosphonate and phosphinate with substitution of alkyl group for hydrogen of phosphorus-hydrogen bonds. C-P compounds have been found in many organisms, but only protists and bacteria, mostly Actinobacteria, have biosynthetic capacity. A common reaction in the biosynthetic pathway is C-P bond forming reaction from phosphoenolpyruvate (PEP) to phosphonopyruvate (PnPy) catalyzed by PEP phosphomutase. 2-Aminoethylphosphonate (AEP) is the most abundant C-P compound in the natural world. AEP derivatives include phosphonoprotein, phosphonoglycan, and phosphonolipid. Other known C-P compounds are bioactive substances used in medicine (antibiotics) and agriculture (herbicide) such as fosfomycin, FR-33289, rhizocticin, and bialaphos.

## Reactions
3-Phosphonopyruvate => Phosphonoacetaldehyde. 3-Phosphonopyruvate <=> Phosphonoacetaldehyde + CO2 (R04053, EC 4.1.1.82). Catalysed by phosphonopyruvate decarboxylase: 134180983.
2-Aminoethylphosphonate => CMP-2-aminoethylphosphonate. CTP + 2-Aminoethylphosphonate <=> Diphosphate + CMP-2-aminoethylphosphonate (R04247, EC 2.7.7.14). Catalysed by ethanolamine-phosphate cytidylyltransferase: 134197923.
CMP-2-aminoethylphosphonate => Diacylglyceryl-2-aminoethylphosphonate. CMP-2-aminoethylphosphonate + 1,2-Diacyl-sn-glycerol <=> CMP + Diacylglyceryl-2-aminoethylphosphonate (R04920, EC 2.7.8.1). Catalysed by choline/ethanolamine phosphotransferase: 134188720.
N-Trimethyl-2-aminoethylphosphonate => CMP-N-trimethyl-2-aminoethylphosphonate. CTP + N-Trimethyl-2-aminoethylphosphonate <=> Diphosphate + CMP-N-trimethyl-2-aminoethylphosphonate (R02590, EC 2.7.7.15). Catalysed by choline-phosphate cytidylyltransferase: 134196921.
CMP-N-trimethyl-2-aminoethylphosphonate => Diacylglyceryl-N-trimethyl-2-aminoethylphosphonate. CMP-N-trimethyl-2-aminoethylphosphonate + 1,2-Diacyl-sn-glycerol <=> CMP + Diacylglyceryl-N-trimethyl-2-aminoethylphosphonate (R04922, EC 2.7.8.2). Catalysed by choline/ethanolamine phosphotransferase: 134188720.
